A KEGG organism pathway
Organism: Rhinopithecus roxellana (golden snub-nosed monkey) (Eukaryotes > Animals > Mammals > Primates)
Projected from a reference pathway through KEGG orthologs, so not all of it need apply to this organism.

[Interactions and regulation (reference wiring, genes placed by orthology)]
Thromboxane A2 activates TBXA2R.
TBXA2R activates GNA13 and GNAQ.
GNA13 activates ARHGEF1/ARHGEF12.
ARHGEF1/ARHGEF12 activates RHOA.
RHOA activates ROCK1/ROCK2.
ROCK1/ROCK2 activates PPP1CA group (PPP1CA, PPP1CB, PPP1CC, PPP1R12A) by phosphorylation.
PPP1CA group activates MYL12A/MYL12B by dephosphorylation.
GNAQ activates PLCB4 group (PLCB4, PLCB2, PLCB1, PLCB3).
PLCB4 group activates D-myo-Inositol 1,4,5-trisphosphate and Diacylglycerol.
D-myo-Inositol 1,4,5-trisphosphate activates ITPR1/ITPR2/ITPR3.
Diacylglycerol activates PRKCZ/PRKCI and RASGRP1/RASGRP2.
RASGRP1/RASGRP2 activates RAP1A/RAP1B.
RASGRP1/RASGRP2 indirectly activates PLA2G4A group (PLA2G4A, PLA2G4F, PLA2G4B, PLA2G4E, PLA2G4D, PLA2G4C, 115897634 [PLA2G4]).
RAP1A/RAP1B activates 104679643 [APBB1IP].
104679643 [APBB1IP] activates TLN2/TLN1.
TLN2/TLN1 activates ITGA2B/ITGB3.
ITGA2B/ITGB3 activates GNA13.
ITGA2B/ITGB3 binds FGA/FGB/FGG.
GNA13 activates SRC/115895854 [SRC].
SRC/115895854 [SRC] activates ARHGAP35 by phosphorylation.
SRC/115895854 [SRC] activates FCGR2A.
ARHGAP35 inhibits RHOA.
FCGR2A activates SYK.
SYK activates PLCG2.
PLCG2 activates D-myo-Inositol 1,4,5-trisphosphate and Diacylglycerol.
PLA2G4A group activates Arachidonate.
PRKCZ/PRKCI activates RAP1A/RAP1B.
F2 activates F2R/F2RL3.
F2R/F2RL3 activates GNA13 and GNAQ.
ATP activates P2RX1.
STIM1 indirectly activates ORAI1.
ADP activates P2RX1, P2RY1 and P2RY12.
P2RY1 activates GNAQ.
P2RY12 activates GNAI3/GNAI2/GNAI1.
GNAI3/GNAI2/GNAI1 activates PIK3CG/PIK3R5/PIK3R6.
GNAI3/GNAI2/GNAI1 inhibits ADCY1 group (ADCY1, ADCY2, ADCY3, ADCY4, ADCY5, ADCY6, ADCY7, ADCY8, ADCY9).
ADCY1 group activates 3',5'-Cyclic AMP.
3',5'-Cyclic AMP inhibits ITPR1/ITPR2/ITPR3.
3',5'-Cyclic AMP activates PRKACG/PRKACB/104661051 [PKA].
PRKACG/PRKACB/104661051 [PKA] activates VASP by phosphorylation.
VASP activates ACTG1 group (ACTG1, ACTB, 104657250 [ACTB_G1], 104659174 [ACTB_G1], 104672769 [ACTB_G1], 104681871 [ACTB_G1]).
ACTG1 group activates ITGA2B/ITGB3.
Calcium cation activates MYLK2 group (MYLK2, MYLK, MYLK3, MYLK4) and RASGRP1/RASGRP2.
MYLK2 group activates MYL12A/MYL12B by phosphorylation.
FERMT3 activates ITGA2B/ITGB3.
COL1A1/COL1A2/COL3A1 activates GP6 and ITGA2/ITGB1.
GP6 binds LYN, FYN and FCER1G.
FCER1G binds SYK.
FCER1G activates PIK3CD group (PIK3CD, PIK3CB, PIK3CA, PIK3R3, PIK3R1, PIK3R2).
PIK3CD group indirectly activates the complex of LCP2 + BTK + PLCG2 and AKT3 group (AKT3, AKT1, AKT2, 115893905 [AKT]).
AKT3 group activates NOS3 by phosphorylation.
NOS3 activates Nitric oxide.
Nitric oxide activates GUCY1A2 group (GUCY1A2, GUCY1A1, GUCY1B1, 104662724 [GUCY1B]).
GUCY1A2 group activates 3',5'-Cyclic GMP.
3',5'-Cyclic GMP activates PRKG1/PRKG2.
PRKG1/PRKG2 activates MAPK12 group (MAPK12, MAPK11, MAPK14, MAPK13).
MAPK12 group activates MAPK1/MAPK3.
MAPK1/MAPK3 indirectly activates PLA2G4A group.
FYN activates FCER1G by phosphorylation.
LYN activates FCER1G by phosphorylation.
ITGA2/ITGB1 activates PIK3CD group.
Prostaglandin I2 activates PTGIR.
PTGIR activates GNAS/104663799 [GNAS].
GNAS/104663799 [GNAS] activates ADCY1 group.
Phosphatidylinositol-3,4,5-trisphosphate activates RASGRP1/RASGRP2 and AKT3 group.
ADAMTS13 inhibits VWF.
VWF activates the complex of GP1BA + GP1BB + GP9 + GP5.
The complex of GP1BA + GP1BB + GP9 + GP5 binds LYN.
The complex of GP1BA + GP1BB + GP9 + GP5 activates PIK3CD group.
PTGS1 activates Prostaglandin H2 and Prostaglandin G2.
TBXAS1 activates Thromboxane A2.

[Genes]
PRKCZ (104653559): protein kinase C zeta type isoform X1 [K18952; EC 2.7.11.13]
MYLK2 (104653717): myosin light chain kinase 2, skeletal/cardiac muscle [K00907; EC 2.7.11.18]
MYL12A (104654121): myosin regulatory light chain 12A isoform X2 [K12757]
MYL12B (104654122): myosin regulatory light chain 12B [K12757]
AKT3 (104654186): RAC-gamma serine/threonine-protein kinase isoform X1 [K04456; EC 2.7.11.1]
ITGA2B (104654717): integrin alpha-IIb [K06476]
PRKG2 (104654813): cGMP-dependent protein kinase 2 isoform X1 [K19477; EC 2.7.11.12]
ADCY6 (104654871): adenylate cyclase type 6 [K08046; EC 4.6.1.1]
ACTG1 (104654953): actin, cytoplasmic 2 [K05692]
GP9 (104655275): platelet glycoprotein IX isoform X1 [K06263]
MYLK (104655407): myosin light chain kinase, smooth muscle isoform X1 [K00907; EC 2.7.11.18]
MYLK3 (104655430): myosin light chain kinase 3 isoform X1 [K00907; EC 2.7.11.18]
ROCK1 (104655463): LOW QUALITY PROTEIN: rho-associated protein kinase 1 [K04514; EC 2.7.11.39]
F2R (104655485): proteinase-activated receptor 1 [K03914]
PLCB4 (104655777): 1-phosphatidylinositol 4,5-bisphosphate phosphodiesterase beta-4 isoform X1 [K05858; EC 3.1.4.11]
SRC (104655840): proto-oncogene tyrosine-protein kinase Src [K05704; EC 2.7.10.2]
PTGS1 (104655861): prostaglandin G/H synthase 1 isoform X2 [K00509; EC 1.14.99.1]
GUCY1A2 (104655958): guanylate cyclase soluble subunit alpha-2 isoform X1 [K12318; EC 4.6.1.2]
GNAI3 (104655987): guanine nucleotide-binding protein G(i) subunit alpha [K04630]
TBXAS1 (104656601): thromboxane-A synthase isoform X2 [K01832; EC 5.3.99.5]
GP1BB (104656682): platelet glycoprotein Ib beta chain isoform X2 [K06262]
FGG (104657125): fibrinogen gamma chain isoform X1 [K03905]
FGA (104657126): fibrinogen alpha chain [K03903]
FGB (104657127): fibrinogen beta chain [K03904]
ARHGEF12 (104657228): LOW QUALITY PROTEIN: rho guanine nucleotide exchange factor 12 [K07532]
104657250: actin, cytoplasmic 1-like [K05692]
GUCY1A1 (104658100): guanylate cyclase soluble subunit alpha-1 isoform X1 [K12318; EC 4.6.1.2]
GUCY1B1 (104658102): guanylate cyclase soluble subunit beta-1 isoform X1 [K12319; EC 4.6.1.2]
PIK3R5 (104658283): phosphoinositide 3-kinase regulatory subunit 5 isoform X1 [K21290]
PIK3R6 (104658296): phosphoinositide 3-kinase regulatory subunit 6 [K21290]
ADCY3 (104658457): adenylate cyclase type 3 isoform X1 [K08043; EC 4.6.1.1]
RAP1B (104658672): ras-related protein Rap-1b [K07836]
RAP1A (104658932): ras-related protein Rap-1A [K04353]
ITPR3 (104658948): inositol 1,4,5-trisphosphate receptor type 3 [K04960]
104659174: actin, cytoplasmic 1 [K05692]
BTK (104659579): tyrosine-protein kinase BTK isoform X1 [K07370; EC 2.7.10.2]
PLCB2 (104659669): 1-phosphatidylinositol 4,5-bisphosphate phosphodiesterase beta-2 isoform X1 [K05858; EC 3.1.4.11]
RASGRP1 (104659684): RAS guanyl-releasing protein 1 isoform X2 [K04350]
MAPK12 (104660767): mitogen-activated protein kinase 12 isoform X1 [K04441; EC 2.7.11.24]
MAPK11 (104660769): mitogen-activated protein kinase 11 [K04441; EC 2.7.11.24]
F2RL3 (104660989): proteinase-activated receptor 4 isoform X1 [K04236]
104661051: LOW QUALITY PROTEIN: cAMP-dependent protein kinase catalytic subunit alpha [K04345; EC 2.7.11.11]
MYLK4 (104661238): myosin light chain kinase family member 4 [K00907; EC 2.7.11.18]
LYN (104661780): tyrosine-protein kinase Lyn isoform X1 [K05854; EC 2.7.10.2]
SYK (104662008): tyrosine-protein kinase SYK isoform X1 [K05855; EC 2.7.10.2]
PRKACG (104662061): cAMP-dependent protein kinase catalytic subunit gamma isoform X1 [K04345; EC 2.7.11.11]
PIK3R3 (104662124): phosphatidylinositol 3-kinase regulatory subunit gamma [K02649]
ITGB3 (104662513): integrin beta-3 isoform X1 [K06493]
ADCY4 (104662674): adenylate cyclase type 4 isoform X1 [K08044; EC 4.6.1.1]
104662724: LOW QUALITY PROTEIN: guanylate cyclase soluble subunit beta-2-like [K12319; EC 4.6.1.2]
PIK3CD (104663050): phosphatidylinositol 4,5-bisphosphate 3-kinase catalytic subunit delta isoform isoform X1 [K00922; EC 2.7.1.153]
GP1BA (104663082): platelet glycoprotein Ib alpha chain [K06261]
ITGB1 (104663301): integrin beta-1 isoform X1 [K05719]
GNAQ (104663314): guanine nucleotide-binding protein G(q) subunit alpha [K04634]
LCP2 (104663606): lymphocyte cytosolic protein 2 [K07361]
GNAS (104663797): guanine nucleotide-binding protein G(s) subunit alpha isoforms XLas isoform X1 [K04632]
104663799: neuroendocrine secretory protein 55 [K04632]
ITPR1 (104664252): inositol 1,4,5-trisphosphate receptor type 1 isoform X1 [K04958]
PLA2G4A (104664371): cytosolic phospholipase A2 isoform X1 [K16342; EC 3.1.1.4]
PPP1CA (104664823): serine/threonine-protein phosphatase PP1-alpha catalytic subunit [K06269; EC 3.1.3.16]
PIK3CB (104665061): phosphatidylinositol 4,5-bisphosphate 3-kinase catalytic subunit beta isoform isoform X1 [K00922; EC 2.7.1.153]
STIM1 (104665173): stromal interaction molecule 1 isoform X1 [K16059]
ACTB (104665228): actin, cytoplasmic 1 [K05692]
SNAP23 (104665260): synaptosomal-associated protein 23 [K08508]
PLA2G4F (104665267): cytosolic phospholipase A2 zeta [K16342; EC 3.1.1.4]
FCER1G (104665342): high affinity immunoglobulin epsilon receptor subunit gamma [K07983]
TBXA2R (104665441): thromboxane A2 receptor [K04264]
ORAI1 (104666279): calcium release-activated calcium channel protein 1 [K16056]
PLA2G4B (104666910): cytosolic phospholipase A2 beta [K16342; EC 3.1.1.4]
PLA2G4E (104666913): cytosolic phospholipase A2 epsilon isoform X1 [K16342; EC 3.1.1.4]
PLA2G4D (104666914): cytosolic phospholipase A2 delta [K16342; EC 3.1.1.4]
GNAI2 (104667102): guanine nucleotide-binding protein G(i) subunit alpha-2 isoform X1 [K04630]
RHOA (104667372): transforming protein RhoA [K04513]
COL3A1 (104667744): collagen alpha-1(III) chain [K19720]
P2RY12 (104667982): P2Y purinoceptor 12 [K04298]
ADCY5 (104668142): adenylate cyclase type 5 [K08045; EC 4.6.1.1]
PLCB1 (104668296): 1-phosphatidylinositol 4,5-bisphosphate phosphodiesterase beta-1 isoform X1 [K05858; EC 3.1.4.11]
F2 (104668398): prothrombin isoform X1 [K01313; EC 3.4.21.5]
PPP1CB (104668466): serine/threonine-protein phosphatase PP1-beta catalytic subunit [K06269; EC 3.1.3.16]
FYN (104668854): tyrosine-protein kinase Fyn isoform X1 [K05703; EC 2.7.10.2]
P2RY1 (104669185): P2Y purinoceptor 1 [K04270]
FCGR2A (104669518): low affinity immunoglobulin gamma Fc region receptor II-a isoform X1 [K06472]
ADAMTS13 (104669720): A disintegrin and metalloproteinase with thrombospondin motifs 13 [K08627; EC 3.4.24.87]
GP5 (104669878): platelet glycoprotein V isoform X1 [K06260]
PIK3CA (104670605): phosphatidylinositol 4,5-bisphosphate 3-kinase catalytic subunit alpha isoform [K00922; EC 2.7.1.153]
TLN2 (104670864): talin-2 isoform X1 [K06271]
ADCY1 (104671165): adenylate cyclase type 1 isoform X1 [K08041; EC 4.6.1.1]
PRKCI (104671216): protein kinase C iota type [K06069; EC 2.7.11.13]
PLCG2 (104671624): 1-phosphatidylinositol 4,5-bisphosphate phosphodiesterase gamma-2 [K05859; EC 3.1.4.11]
ADCY9 (104672288): adenylate cyclase type 9 isoform X1 [K08049; EC 4.6.1.1]
TLN1 (104672428): talin-1 [K06271]
ITGA2 (104672477): integrin alpha-2 [K06481]
ADCY7 (104672569): adenylate cyclase type 7 isoform X1 [K08047; EC 4.6.1.1]
104672769: actin, cytoplasmic 1 [K05692]
FERMT3 (104673017): fermitin family homolog 3 [K17084]
AKT1 (104673041): RAC-alpha serine/threonine-protein kinase [K04456; EC 2.7.11.1]
PLCB3 (104673127): 1-phosphatidylinositol 4,5-bisphosphate phosphodiesterase beta-3 [K05858; EC 3.1.4.11]
RASGRP2 (104673274): RAS guanyl-releasing protein 2 isoform X3 [K12361]
GNAI1 (104673307): guanine nucleotide-binding protein G(i) subunit alpha-1 [K04630]
ARHGAP35 (104673397): rho GTPase-activating protein 35 [K05732]
PTGIR (104673405): prostacyclin receptor [K04263]
VASP (104673438): vasodilator-stimulated phosphoprotein isoform X1 [K06274]
PLA2G4C (104673480): cytosolic phospholipase A2 gamma [K16342; EC 3.1.1.4]
ADCY2 (104674083): adenylate cyclase type 2 isoform X1 [K08042; EC 4.6.1.1]
GP6 (104674752): platelet glycoprotein VI [K06264]
PPP1CC (104675136): serine/threonine-protein phosphatase PP1-gamma catalytic subunit [K06269; EC 3.1.3.16]
ROCK2 (104675191): rho-associated protein kinase 2 isoform X5 [K17388; EC 2.7.11.39]
ITPR2 (104675331): inositol 1,4,5-trisphosphate receptor type 2 [K04959]
NOS3 (104675393): nitric oxide synthase, endothelial [K13242; EC 1.14.13.39]
GNA13 (104675436): guanine nucleotide-binding protein subunit alpha-13 [K04639]
PIK3R1 (104675620): phosphatidylinositol 3-kinase regulatory subunit alpha isoform X1 [K02649]
ADCY8 (104675683): adenylate cyclase type 8 isoform X1 [K08048; EC 4.6.1.1]
PPP1R12A (104675773): protein phosphatase 1 regulatory subunit 12A isoform X1 [K06270]
ARHGEF1 (104676067): rho guanine nucleotide exchange factor 1 isoform X1 [K12330]
AKT2 (104676121): RAC-beta serine/threonine-protein kinase isoform X1 [K04456; EC 2.7.11.1]
PRKG1 (104676729): cGMP-dependent protein kinase 1 isoform X1 [K07376; EC 2.7.11.12]
MAPK1 (104676897): mitogen-activated protein kinase 1 [K04371; EC 2.7.11.24]
VAMP8 (104677048): vesicle-associated membrane protein 8 [K08512]
P2RX1 (104677227): P2X purinoceptor 1 [K05215]
PIK3CG (104677402): phosphatidylinositol 4,5-bisphosphate 3-kinase catalytic subunit gamma isoform [K21289; EC 2.7.1.153]
PRKACB (104677489): cAMP-dependent protein kinase catalytic subunit beta isoform X1 [K04345; EC 2.7.11.11]
104679643: amyloid beta A4 precursor protein-binding family B member 1-interacting protein [K17704]
VWF (104680130): LOW QUALITY PROTEIN: von Willebrand factor [K03900]
COL1A1 (104680270): collagen alpha-1(I) chain isoform X1 [K06236]
PIK3R2 (104680672): phosphatidylinositol 3-kinase regulatory subunit beta [K02649]
MAPK3 (104681150): LOW QUALITY PROTEIN: mitogen-activated protein kinase 3 [K04371; EC 2.7.11.24]
104681871: actin, cytoplasmic 2-like [K05692]
COL1A2 (104682783): collagen alpha-2(I) chain [K06236]
MAPK14 (104682867): mitogen-activated protein kinase 14 isoform X1 [K04441; EC 2.7.11.24]
MAPK13 (104682868): mitogen-activated protein kinase 13 isoform X1 [K04441; EC 2.7.11.24]
115893905: RAC-gamma serine/threonine-protein kinase isoform X1 [K04456; EC 2.7.11.1]
115895854: proto-oncogene tyrosine-protein kinase Src-like [K05704; EC 2.7.10.2]
115897634: cytosolic phospholipase A2 zeta-like [K16342; EC 3.1.1.4]

[Compounds on the reference map, across all species]
ATP; ADP; Calcium cation; Diacylglycerol; Arachidonate; Prostaglandin H2; Nitric oxide; 3',5'-Cyclic AMP; 3',5'-Cyclic GMP; D-myo-Inositol 1,4,5-trisphosphate; Prostaglandin I2; Thromboxane A2; Prostaglandin G2; Phosphatidylinositol-3,4,5-trisphosphate

The pathway described above: Platelet activation - Rhinopithecus roxellana (golden snub-nosed monkey)
KEGG pathway rro04611
Class: Organismal Systems > Immune system

Platelets play a key and beneficial role for primary hemostasis on the disruption of the integrity of vessel wall. Platelet adhesion and activation at sites of vascular wall injury is initiated by adhesion to adhesive macromolecules, such as collagen and von Willebrand factor (vWF), or by soluble platelet agonists, such as ADP, thrombin, and thromboxane A2. Different receptors are stimulated by various agonists, almost converging in increasing intracellular Ca2+ concentration that stimulate platelet shape change and granule secretion and ultimately induce the "inside-out" signaling process leading to activation of the ligand-binding function of integrin alpha IIb beta 3. Binding of alpha IIb beta 3 to its ligands, mainly fibrinogen, mediates platelet adhesion and aggregation and triggers "outside-in" signaling, resulting in platelet spreading, additional granule secretion, stabilization of platelet adhesion and aggregation, and clot retraction.

[Related pathways]
Arachidonic acid metabolism; Rap1 signaling pathway; Calcium signaling pathway; PI3K-Akt signaling pathway; Complement and coagulation cascades; Renal cell carcinoma
